Organism: Rhodococcoides fascians. Proteins placed by automatic annotation (unreviewed entries).

Sub-pathway: 4-amino-2-methyl-5-diphosphomethylpyrimidine from 5-amino-1-(5-phospho-D-ribosyl)imidazole
Step 2 of 3: hydroxymethylpyrimidine kinase (EC 2.7.1.49); phosphooxymethylpyrimidine kinase (EC 2.7.4.7). Genes: thiD (A3Q41_00701, A0A143QGG8)
  4-amino-5-hydroxymethyl-2-methylpyrimidine + ATP = 4-amino-2-methyl-5-(phosphooxymethyl)pyrimidine + ADP + H(+) [RHEA:23096]
  4-amino-2-methyl-5-(phosphooxymethyl)pyrimidine + ATP = 4-amino-2-methyl-5-(diphosphooxymethyl)pyrimidine + ADP [RHEA:19893]

Sub-pathway: 4-methyl-5-(2-phosphoethyl)-thiazole from 5-(2-hydroxyethyl)-4-methylthiazole
Step 1 of 1: hydroxyethylthiazole kinase (EC 2.7.1.50). Genes: thiM (A3Q41_02549, A0A143QM26)
  5-(2-hydroxyethyl)-4-methylthiazole + ATP = 4-methyl-5-(2-phosphooxyethyl)-thiazole + ADP + H(+) [RHEA:24212]

Sub-pathway: thiamine phosphate from 4-amino-2-methyl-5-diphosphomethylpyrimidine and 4-methyl-5-(2-phosphoethyl)-thiazole
Step 1 of 1: thiamine phosphate synthase (EC 2.5.1.3). Genes: thiE (A3Q41_00709, A0A143QI18)
  2-(2-carboxy-4-methylthiazol-5-yl)ethyl phosphate + 4-amino-2-methyl-5-(diphosphooxymethyl)pyrimidine + 2 H(+) = thiamine phosphate + CO2 + diphosphate [RHEA:47848]
  2-[(2R,5Z)-2-carboxy-4-methylthiazol-5(2H)-ylidene]ethyl phosphate + 4-amino-2-methyl-5-(diphosphooxymethyl)pyrimidine + 2 H(+) = thiamine phosphate + CO2 + diphosphate [RHEA:47844]
  4-methyl-5-(2-phosphooxyethyl)-thiazole + 4-amino-2-methyl-5-(diphosphooxymethyl)pyrimidine + H(+) = thiamine phosphate + diphosphate [RHEA:22328]

Sub-pathway: thiamine diphosphate from thiamine phosphate
Step 1 of 1: thiamine-phosphate kinase (EC 2.7.4.16). Genes: thiL_2 (A3Q41_03559, A0A143QNT0)
  thiamine phosphate + ATP = thiamine diphosphate + ADP [RHEA:15913]

Not placed at a step:
Member: pyridoxal kinase (EC 2.7.1.35). Genes: pdxK (A3Q41_03018, A0A143QMZ7)
  pyridoxal + ATP = pyridoxal 5'-phosphate + ADP + H(+) [RHEA:10224]
Member: glycine oxidase (EC 1.4.3.19). Genes: hcnC_1 (A3Q41_00708, A0A143QGQ3)
  glycine + O2 + H2O = glyoxylate + H2O2 + NH4(+) [RHEA:11532]
Member: thiazole synthase (EC 2.8.1.10). Genes: thiG (A3Q41_00706, A0A143QGH5)
  [ThiS sulfur-carrier protein]-C-terminal-Gly-aminoethanethioate + 2-iminoacetate + 1-deoxy-D-xylulose 5-phosphate = [ThiS sulfur-carrier protein]-C-terminal Gly-Gly + 2-[(2R,5Z)-2-carboxy-4-methylthiazol-5(2H)-ylidene]ethyl phosphate + 2 H2O + H(+) [RHEA:26297]

Pathway: thiamine diphosphate biosynthesis (cofactor biosynthesis) in Rhodococcoides fascians.
